# Ras signaling pathway - Propithecus coquereli (Coquerel's sifaka)
KEGG pathway pcoq04014
Organism: Propithecus coquereli (Coquerel's sifaka) (Eukaryotes > Animals > Mammals > Primates)
Projected from a reference pathway through KEGG orthologs, so not all of it need apply to this organism.
Class: Environmental Information Processing > Signal transduction

The Ras proteins are GTPases that function as molecular switches for signaling pathways regulating cell proliferation, survival, growth, migration, differentiation or cytoskeletal dynamism. Ras proteins transduce signals from extracellular growth factors by cycling between inactive GDP-bound and active GTP-bound states. The exchange of GTP for GDP on RAS is regulated by guanine nucleotide exchange factors (GEFs) and GTPase-activating proteins (GAPs). Activated RAS (RAS-GTP) regulates multiple cellular functions through effectors including Raf, phosphatidylinositol 3-kinase (PI3K) and Ral guanine nucleotide-dissociation stimulator (RALGDS).

## Interactions and regulation (reference wiring, genes placed by orthology)
GDP binds HRAS group (HRAS, KRAS, NRAS, MRAS, RRAS, RRAS2).
NF1 activates HRAS group.
HRAS group activates RASSF1, RASSF5, TIAM1, PIK3CA group (PIK3CA, PIK3CD, PIK3CB, PIK3R3, PIK3R2, PIK3R1), AFDN, RAF1, RALGDS, RGL1, RGL2, PLCE1, RIN1 and RALBP1.
HRAS group inhibits BRAP and RAPGEF5.
RASSF5 activates STK4.
RASSF1 activates STK4 and TIAM1.
RASSF1 binds RASSF5.
STK4 binds STK4.
TIAM1 activates RAC1/RAC2/RAC3.
RAC1/RAC2/RAC3 activates PAK1 group (PAK1, PAK2, PAK3, PAK4, PAK5, PAK6) and RHOA.
PIK3CA group activates RAC1/RAC2/RAC3.
PIK3CA group activates Phosphatidylinositol-3,4,5-trisphosphate.
Phosphatidylinositol-3,4,5-trisphosphate activates TIAM1 and AKT3/AKT1/AKT2.
AKT3/AKT1/AKT2 activates IKBKG/CHUK/IKBKB.
AKT3/AKT1/AKT2 inhibits BAD and RALGAPA2/RALGAPA1/RALGAPB by phosphorylation.
AKT3/AKT1/AKT2 inhibits FOXO4.
BAD inhibits BCL2L1/105814728 [BCL2L1].
IKBKG/CHUK/IKBKB activates NFKB1/RELA.
RALGAPA2/RALGAPA1/RALGAPB inhibits RALA/RALB.
RALA/RALB activates MAPK10/MAPK9/105815999 [JNK], EXOC2, PLD1/PLD2 and RALBP1.
EXOC2 activates TBK1.
TBK1 activates REL.
RALBP1 activates CDC42 and RAC1/RAC2/RAC3.
CDC42 activates MAPK10/MAPK9/105815999 [JNK].
FOXO4 activates FASLG.
RGL2 activates RALA/RALB.
RGL1 activates RALA/RALB.
RALGDS activates RALA/RALB.
RAF1 activates MAP2K1/MAP2K2 by phosphorylation.
MAP2K1/MAP2K2 activates MAPK1/MAPK3 by phosphorylation.
MAPK1/MAPK3 activates PLA1A group (PLA1A, PLA2G10, PLA2G1B, PLA2G2C, PLA2G2D, PLA2G5, PLA2G2F, PLA2G3, PLA2G12B, PLA2G4A, PLA2G4B, PLA2G4E, PLA2G4D, PLA2G4F, PLA2G6, PLAAT3, PLAAT2, 105818229 [PLA2G], 105820449 [PLA2G]), ELK1 and ETS1/ETS2.
RAPGEF5 activates RAP1A/RAP1B/105809043 [RAP1A].
BRAP inhibits KSR1/KSR2.
PLCE1 activates Diacylglycerol and D-myo-Inositol 1,4,5-trisphosphate.
Diacylglycerol activates PRKCA/PRKCB/PRKCG.
RALBP1 activates ARF6.
ARF6 activates RAC1.
RIN1 activates ABL1/ABL2 and RAB5A/RAB5B/RAB5C.
RASA1 group (RASA1, RASA2, RASA3, SYNGAP1, RASAL1, RASAL2, RASAL3, 105807051 [RASA4]) activates HRAS group.
EGF group (EGF, TGFA, FGF1, FGF2, FGF9, FGF22, FGF7, FGF18, FGF8, FGF20, FGF17, FGF16, FGF10, FGF3, FGF4, FGF19, FGF21, FGF23, NGF, BDNF, NTF3, NTF4, INS, IGF1, IGF2, PDGFA, PDGFB, PDGFC, CSF1, KITLG, FLT3LG, VEGFA, VEGFB, PGF, VEGFD, VEGFC, HGF, ANGPT1, ANGPT2, ANGPT4, EFNA2, EFNA5, EFNA3, EFNA4, EFNA1, 105805030 [FGF], 105822621 [FGF], 105822163 [PDGFC_D], 105822164 [PDGFC_D]) activates EGFR group (EGFR, FGFR1, FGFR2, FGFR3, FGFR4, NGFR, NTRK1, NTRK2, INSR, IGF1R, PDGFRA, PDGFRB, CSF1R, KIT, FLT3, FLT1, FLT4, KDR, MET, TEK, EPHA2).
EGFR group activates SHC1 group (SHC1, SHC2, SHC3, SHC4).
SHC1 group binds GRB2.
GRB2 binds GAB1/GAB2 and PTPN11.
GRB2 activates SOS1/SOS2.
SOS1/SOS2 activates HRAS group.
105814175 [TRAV] activates ZAP70.
ZAP70 activates LAT.
LAT activates PLCG1/PLCG2.
PLCG1/PLCG2 activates Diacylglycerol.
Diacylglycerol indirectly activates RASGRP1 group (RASGRP1, RASGRP2, RASGRP3, RASGRP4).
RASGRP1 group activates HRAS group.
HTR7 activates GNB1 group (GNB1, GNB2, GNB3, GNB4, GNB5, GNG2, GNG3, GNG4, GNG5, 105812945 [GNG11]).
HTR7 indirectly activates 3',5'-Cyclic AMP and Calcium cation.
3',5'-Cyclic AMP activates PRKACA/PRKACB.
PRKACA/PRKACB activates RASGRF1/RASGRF2 by phosphorylation.
RASGRF1/RASGRF2 activates HRAS group.
GNB1 group activates RASGRF1/RASGRF2.
Calcium cation activates CALM2 group (CALM2, CALM1, CALM3, CALML6, CALML4, CALML3, CALML5).
CALM2 group activates RASGRF1/RASGRF2.
GTP binds HRAS group.
SHOC2 binds HRAS group and RAF1.
SOS1/SOS2 activates HRAS/KRAS/NRAS and MRAS.
MRAS activates RASSF5, PIK3CA group, AFDN and RAPGEF5.
HRAS/KRAS/NRAS activates RASSF5, TIAM1, PIK3CA group, AFDN, RAF1, BRAP, RALGDS, PLCE1 and RIN1.
RASGRP1 group activates HRAS/KRAS/NRAS.
RASGRF1 activates HRAS/KRAS/NRAS, MRAS and RRAS.
RRAS activates RASSF5, PIK3CA group, RAF1, RALGDS, PLCE1 and RALBP1.

## Genes
BCL2L1 (105804942): bcl-2-like protein 1 [K04570]
105805030: fibroblast growth factor [K04358]
GNB3 (105805044): guanine nucleotide-binding protein G(I)/G(S)/G(T) subunit beta-3 isoform X1 [K07825]
NTF3 (105805058): neurotrophin-3 [K04356]
PDGFB (105805188): platelet-derived growth factor subunit B [K17386]
RAC2 (105805204): ras-related C3 botulinum toxin substrate 2 [K07860]
PLA2G6 (105805284): 85/88 kDa calcium-independent phospholipase A2 isoform X1 [K16343; EC 3.1.1.4]
RASSF1 (105805709): ras association domain-containing protein 1 isoform X1 [K09850]
VEGFD (105805749): vascular endothelial growth factor D [K05449]
RASSF5 (105805866): ras association domain-containing protein 5 isoform X1 [K08015]
CALM2 (105805895): calmodulin [K02183]
RAC1 (105805988): ras-related C3 botulinum toxin substrate 1 isoform X1 [K04392]
GNB2 (105806018): guanine nucleotide-binding protein G(I)/G(S)/G(T) subunit beta-2 [K04537]
PDGFA (105806045): platelet-derived growth factor subunit A isoform X1 [K04359]
LAT (105806063): linker for activation of T-cells family member 1 [K07362]
REL (105806103): proto-oncogene c-Rel isoform X1 [K09254]
PAK5 (105806183): serine/threonine-protein kinase PAK 7 isoform X1 [K05736; EC 2.7.11.1]
PIK3CA (105806240): LOW QUALITY PROTEIN: phosphatidylinositol 4,5-bisphosphate 3-kinase catalytic subunit alpha isoform [K00922; EC 2.7.1.153]
GNB4 (105806301): guanine nucleotide-binding protein subunit beta-4 [K04538]
PAK2 (105806600): serine/threonine-protein kinase PAK 2 [K04410; EC 2.7.11.1]
ABL1 (105806618): tyrosine-protein kinase ABL1 isoform X1 [K06619; EC 2.7.10.2]
RALGDS (105806629): ral guanine nucleotide dissociation stimulator isoform X1 [K08732]
RGL1 (105806782): ral guanine nucleotide dissociation stimulator-like 1 [K17635]
NTRK2 (105806839): BDNF/NT-3 growth factors receptor isoform X1 [K04360; EC 2.7.10.1]
ETS2 (105806890): protein C-ets-2 [K21932]
PLD1 (105806976): phospholipase D1 isoform X1 [K01115; EC 3.1.4.4]
105807051: Ras GTPase-activating protein 4 [K17630]
CALM1 (105807119): calmodulin [K02183]
VEGFA (105807498): vascular endothelial growth factor A [K05448]
KRAS (105807545): GTPase KRas [K07827]
PDGFRA (105807665): platelet-derived growth factor receptor alpha [K04363; EC 2.7.10.1]
KIT (105807681): mast/stem cell growth factor receptor Kit isoform X1 [K05091; EC 2.7.10.1]
KDR (105807691): vascular endothelial growth factor receptor 2 [K05098; EC 2.7.10.1]
PRKACA (105807940): cAMP-dependent protein kinase catalytic subunit alpha isoform X1 [K04345; EC 2.7.11.11]
FGF9 (105808133): fibroblast growth factor 9 [K04358]
ZAP70 (105808257): tyrosine-protein kinase ZAP-70 [K07360; EC 2.7.10.2]
RAP1B (105808407): ras-related protein Rap-1b [K07836]
FLT1 (105808489): vascular endothelial growth factor receptor 1 [K05096; EC 2.7.10.1]
PLA1A (105808559): phospholipase A1 member A [K13618; EC 3.1.1.111]
FGFR2 (105808669): fibroblast growth factor receptor 2 [K05093; EC 2.7.10.1]
GAB1 (105808974): GRB2-associated-binding protein 1 [K09593]
105809043: Ras-related protein Rap-1A [K04353]
FLT3LG (105809290): fms-related tyrosine kinase 3 ligand [K05454]
FGF21 (105809321): fibroblast growth factor 21 [K22429]
NTF4 (105809394): neurotrophin-4 [K12457]
RRAS (105809401): ras-related protein R-Ras [K07829]
PRKCG (105809569): protein kinase C gamma type [K19663; EC 2.7.11.13]
IGF1R (105809892): insulin-like growth factor 1 receptor [K05087; EC 2.7.10.1]
FOXO4 (105810005): forkhead box protein O4 [K12358]
MAPK1 (105810199): mitogen-activated protein kinase 1 [K04371; EC 2.7.11.24]
AKT3 (105810397): RAC-gamma serine/threonine-protein kinase isoform X1 [K04456; EC 2.7.11.1]
NGF (105810582): beta-nerve growth factor [K02582]
NRAS (105810591): GTPase NRas [K07828]
RALB (105810655): ras-related protein Ral-B [K07835]
RASA1 (105810718): ras GTPase-activating protein 1 [K04352]
MAP2K1 (105810783): dual specificity mitogen-activated protein kinase kinase 1 [K04368; EC 2.7.12.2]
PRKCB (105810946): protein kinase C beta type isoform X1 [K19662; EC 2.7.11.13]
HGF (105811016): hepatocyte growth factor [K05460]
PAK3 (105811099): serine/threonine-protein kinase PAK 3 isoform X1 [K05733; EC 2.7.11.1]
ANGPT1 (105811166): angiopoietin-1 [K05465]
SHC2 (105811228): SHC-transforming protein 2 [K17447]
FGF22 (105811295): fibroblast growth factor 22 [K04358]
EFNA2 (105811312): ephrin-A2 [K05462]
PAK1 (105811507): serine/threonine-protein kinase PAK 1 isoform X1 [K04409; EC 2.7.11.1]
FGF1 (105811549): fibroblast growth factor 1 [K18496]
ANGPT2 (105811628): angiopoietin-2 isoform X1 [K05466]
INSR (105811840): insulin receptor [K04527; EC 2.7.10.1]
MAP2K2 (105811965): dual specificity mitogen-activated protein kinase kinase 2 [K04369; EC 2.7.12.2]
TGFA (105812073): protransforming growth factor alpha [K08774]
TEK (105812103): angiopoietin-1 receptor [K05121; EC 2.7.10.1]
ABL2 (105812142): Abelson tyrosine-protein kinase 2 [K08887; EC 2.7.10.2]
RASAL2 (105812157): ras GTPase-activating protein nGAP [K17633]
AKT1 (105812606): RAC-alpha serine/threonine-protein kinase [K04456; EC 2.7.11.1]
MAPK10 (105812700): mitogen-activated protein kinase 10 isoform X1 [K04440; EC 2.7.11.24]
EFNA5 (105812813): ephrin-A5 [K05462]
RASA2 (105812871): ras GTPase-activating protein 2 isoform X1 [K08053]
105812945: guanine nucleotide-binding protein G(I)/G(S)/G(O) subunit gamma-11 [K04546]
GRIN2A (105813016): glutamate receptor ionotropic, NMDA 2A isoform X1 [K05209]
PLA2G10 (105813141): group 10 secretory phospholipase A2 [K01047; EC 3.1.1.4]
PLA2G4A (105813188): cytosolic phospholipase A2 isoform X1 [K16342; EC 3.1.1.4]
PLCG2 (105813491): 1-phosphatidylinositol 4,5-bisphosphate phosphodiesterase gamma-2 [K05859; EC 3.1.4.11]
NF1 (105813574): neurofibromin [K08052]
KSR1 (105813587): LOW QUALITY PROTEIN: kinase suppressor of Ras 1 [K14958]
RALBP1 (105813625): ralA-binding protein 1 isoform X1 [K08773]
EGFR (105813943): epidermal growth factor receptor isoform X1 [K04361; EC 2.7.10.1]
PIK3R3 (105814042): phosphatidylinositol 3-kinase regulatory subunit gamma [K02649]
105814175: T cell receptor alpha chain V region [K10784]
PLA2G4B (105814232): cytosolic phospholipase A2 beta [K16342; EC 3.1.1.4]
PLA2G4E (105814234): cytosolic phospholipase A2 epsilon [K16342; EC 3.1.1.4]
PLA2G4D (105814235): cytosolic phospholipase A2 delta [K16342; EC 3.1.1.4]
PLA2G4F (105814236): cytosolic phospholipase A2 zeta [K16342; EC 3.1.1.4]
RASGRP1 (105814272): RAS guanyl-releasing protein 1 isoform X1 [K04350]
SHC4 (105814299): SHC-transforming protein 4 [K17449]
PAK6 (105814454): serine/threonine-protein kinase PAK 6 isoform X1 [K05735; EC 2.7.11.1]
FGF7 (105814474): fibroblast growth factor 7 [K04358]
BDNF (105814556): brain-derived neurotrophic factor isoform X1 [K04355]
FGF18 (105814653): fibroblast growth factor 18 [K04358]
105814728: bcl-2-like protein 1 isoform X1 [K04570]
FLT3 (105814785): receptor-type tyrosine-protein kinase FLT3 [K05092; EC 2.7.10.1]
PLA2G1B (105815035): phospholipase A2 [K01047; EC 3.1.1.4]
KSR2 (105815048): LOW QUALITY PROTEIN: kinase suppressor of Ras 2 [K18529; EC 2.7.11.1]
IGF1 (105815122): insulin-like growth factor I [K05459]
FGF2 (105815256): fibroblast growth factor 2 [K18497]
CDC42 (105815695): cell division control protein 42 homolog isoform X1 [K04393]
GAB2 (105815778): GRB2-associated-binding protein 2 [K08091]
FGFR1 (105815854): fibroblast growth factor receptor 1 isoform X1 [K04362; EC 2.7.10.1]
KITLG (105815960): kit ligand isoform X1 [K05461]
105815999: mitogen-activated protein kinase 8 [K04440; EC 2.7.11.24]
VEGFC (105816267): vascular endothelial growth factor C [K05449]
ETS1 (105816291): protein C-ets-1 isoform X1 [K02678]
IGF2 (105816530): insulin-like growth factor II isoform X1 [K13769]
INS (105816531): insulin [K04526]
HRAS (105816561): GTPase HRas isoform X1 [K02833]
PLCG1 (105816581): 1-phosphatidylinositol 4,5-bisphosphate phosphodiesterase gamma-1 isoform X1 [K01116; EC 3.1.4.11]
GRIN2B (105816683): glutamate receptor ionotropic, NMDA 2B [K05210]
ELK1 (105816821): ETS domain-containing protein Elk-1 isoform X1 [K04375]
RASGRP3 (105816884): ras guanyl-releasing protein 3 [K12362]
MET (105817148): hepatocyte growth factor receptor isoform X1 [K05099; EC 2.7.10.1]
PDGFC (105817331): platelet-derived growth factor C isoform X1 [K05450]
CALM3 (105817634): calmodulin [K02183]
SHC3 (105817773): SHC-transforming protein 3 [K17448]
RAB5B (105817842): ras-related protein Rab-5B [K07888]
SOS1 (105818006): son of sevenless homolog 1 [K03099]
PIK3R2 (105818191): phosphatidylinositol 3-kinase regulatory subunit beta [K02649]
105818229: group XIIA secretory phospholipase A2 [K01047; EC 3.1.1.4]
RRAS2 (105818410): ras-related protein R-Ras2 [K07830]
RALA (105818508): ras-related protein Ral-A [K07834]
GRIN1 (105818713): glutamate receptor ionotropic, NMDA 1 isoform X1 [K05208]
EGF (105818935): pro-epidermal growth factor [K04357]
RAF1 (105819002): RAF proto-oncogene serine/threonine-protein kinase isoform X1 [K04366; EC 2.7.11.1]
NFKB1 (105819191): nuclear factor NF-kappa-B p105 subunit isoform X1 [K02580]
RHOA (105819379): transforming protein RhoA [K04513]
IKBKB (105819687): inhibitor of nuclear factor kappa-B kinase subunit beta isoform X1 [K07209; EC 2.7.11.10]
PGF (105819783): placenta growth factor isoform X1 [K16859]
GNG5 (105819816): guanine nucleotide-binding protein G(I)/G(S)/G(O) subunit gamma-5 [K04542]
RAC3 (105820016): ras-related C3 botulinum toxin substrate 3 [K07861]
RAB5C (105820246): ras-related protein Rab-5C [K07889]
PRKCA (105820421): protein kinase C alpha type [K02677; EC 2.7.11.13]
PLA2G2C (105820440): putative inactive group IIC secretory phospholipase A2 [K01047; EC 3.1.1.4]
PLA2G2D (105820441): group IID secretory phospholipase A2 [K01047; EC 3.1.1.4]
105820449: group IIE secretory phospholipase A2 [K01047; EC 3.1.1.4]
PLA2G5 (105820452): calcium-dependent phospholipase A2 [K01047; EC 3.1.1.4]
PLA2G2F (105820453): group IIF secretory phospholipase A2 [K01047; EC 3.1.1.4]
RASGRP4 (105820520): RAS guanyl-releasing protein 4 [K12363]
AKT2 (105820591): RAC-beta serine/threonine-protein kinase [K04456; EC 2.7.11.1]
PAK4 (105820606): serine/threonine-protein kinase PAK 4 [K05734; EC 2.7.11.1]
RALGAPA2 (105820687): ral GTPase-activating protein subunit alpha-2 [K25768]
TIAM1 (105820791): T-lymphoma invasion and metastasis-inducing protein 1 isoform X1 [K05731]
GNB1 (105820912): guanine nucleotide-binding protein G(I)/G(S)/G(T) subunit beta-1 [K04536]
CALML6 (105820913): LOW QUALITY PROTEIN: calmodulin-like protein 6 [K02183]
FASLG (105821114): tumor necrosis factor ligand superfamily member 6 isoform X1 [K04389]
STK4 (105821273): serine/threonine-protein kinase 4 [K04411]
PLA2G3 (105821280): group 3 secretory phospholipase A2 [K01047; EC 3.1.1.4]
GNB5 (105821386): guanine nucleotide-binding protein subunit beta-5 [K04539]
RALGAPA1 (105821560): ral GTPase-activating protein subunit alpha-1 isoform X1 [K25768]
PDGFRB (105821582): platelet-derived growth factor receptor beta [K05089; EC 2.7.10.1]
CSF1R (105821583): macrophage colony-stimulating factor 1 receptor [K05090; EC 2.7.10.1]
RGL2 (105821667): ral guanine nucleotide dissociation stimulator-like 2 [K17636]
SYNGAP1 (105821676): ras/Rap GTPase-activating protein SynGAP [K17631]
SHC1 (105821872): SHC-transforming protein 1 isoform X1 [K06279]
NTRK1 (105821881): high affinity nerve growth factor receptor isoform X1 [K03176; EC 2.7.10.1]
EFNA3 (105821936): ephrin-A3 isoform X1 [K05462]
EFNA4 (105821937): ephrin-A4 isoform X1 [K05462]
EFNA1 (105821975): ephrin-A1 isoform X1 [K05462]
AFDN (105822030): afadin [K05702]
RAP1A (105822091): ras-related protein Rap-1A [K04353]
105822163: platelet derived growth factor C/D [K05450]
105822164: platelet derived growth factor C/D [K05450]
RAPGEF5 (105822458): rap guanine nucleotide exchange factor 5 [K08019]
FGF23 (105822617): fibroblast growth factor 23 [K22428]
105822621: fibroblast growth factor [K04358]
HTR7 (105822671): 5-hydroxytryptamine receptor 7 isoform X1 [K04163]
PLCE1 (105822719): 1-phosphatidylinositol 4,5-bisphosphate phosphodiesterase epsilon-1 isoform X1 [K05860; EC 3.1.4.11]
RASGRF1 (105822757): ras-specific guanine nucleotide-releasing factor 1 isoform X1 [K04349]
PLD2 (105822882): phospholipase D2 isoform X1 [K01115; EC 3.1.4.4]
EXOC2 (105823045): exocyst complex component 2 isoform X1 [K17637]
GNG4 (105823098): guanine nucleotide-binding protein G(I)/G(S)/G(O) subunit gamma-4 [K04541]
MAPK3 (105823104): mitogen-activated protein kinase 3 [K04371; EC 2.7.11.24]
FGFR4 (105823513): fibroblast growth factor receptor 4 [K05095; EC 2.7.10.1]
MAPK9 (105823643): mitogen-activated protein kinase 9 isoform X1 [K04440; EC 2.7.11.24]
FLT4 (105823644): vascular endothelial growth factor receptor 3 [K05097; EC 2.7.10.1]
PRKACB (105823839): cAMP-dependent protein kinase catalytic subunit beta isoform X1 [K04345; EC 2.7.11.11]
TBK1 (105824183): serine/threonine-protein kinase TBK1 [K05410; EC 2.7.11.10]
CHUK (105824261): inhibitor of nuclear factor kappa-B kinase subunit alpha [K04467; EC 2.7.11.10]
FGF8 (105824289): fibroblast growth factor 8 isoform X1 [K04358]
RASA3 (105824410): ras GTPase-activating protein 3 [K12380]
IKBKG (105824538): NF-kappa-B essential modulator isoform X1 [K07210]
GRB2 (105824793): growth factor receptor-bound protein 2 [K04364]
EPHA2 (105824991): ephrin type-A receptor 2 [K05103; EC 2.7.10.1]
PIK3CD (105824997): phosphatidylinositol 4,5-bisphosphate 3-kinase catalytic subunit delta isoform [K00922; EC 2.7.1.153]
RASAL3 (105825076): RAS protein activator like-3 isoform X1 [K17634]
RALGAPB (105825115): ral GTPase-activating protein subunit beta [K25769]
FGF20 (105825247): fibroblast growth factor 20 [K04358]
FGF17 (105825272): fibroblast growth factor 17 isoform X1 [K04358]
NGFR (105825293): tumor necrosis factor receptor superfamily member 16 [K02583]
PLA2G12B (105825456): group XIIB secretory phospholipase A2-like protein isoform X1 [K01047; EC 3.1.1.4]
CSF1 (105825541): macrophage colony-stimulating factor 1 isoform X1 [K05453]
RASAL1 (105825584): rasGAP-activating-like protein 1 [K17632]
BRAP (105825626): BRCA1-associated protein isoform X1 [K10632; EC 2.3.2.27]
PTPN11 (105825663): tyrosine-protein phosphatase non-receptor type 11 isoform X1 [K07293; EC 3.1.3.48]
SOS2 (105825853): son of sevenless homolog 2 [K03099]
ARF6 (105825892): ADP-ribosylation factor 6 [K07941]
GNG2 (105825893): guanine nucleotide-binding protein G(I)/G(S)/G(O) subunit gamma-2 [K07826]
SHOC2 (105826004): leucine-rich repeat protein SHOC-2 [K19613]
FGF16 (105826180): fibroblast growth factor 16 [K04358]
FGFR3 (105826215): fibroblast growth factor receptor 3 isoform X1 [K05094; EC 2.7.10.1]
RAB5A (105826386): ras-related protein Rab-5A [K07887]
PIK3CB (105826540): phosphatidylinositol 4,5-bisphosphate 3-kinase catalytic subunit beta isoform [K00922; EC 2.7.1.153]
RASGRF2 (105826554): ras-specific guanine nucleotide-releasing factor 2 [K12326]
MRAS (105826598): ras-related protein M-Ras [K07831]
PIK3R1 (105826612): phosphatidylinositol 3-kinase regulatory subunit alpha isoform X1 [K02649]
FGF10 (105826735): fibroblast growth factor 10 [K04358]
FGF3 (105826776): fibroblast growth factor 3 [K04358]
CALML4 (105826829): calmodulin-like protein 4 isoform X1 [K02183]
CALML3 (105826912): calmodulin-like protein 3 [K02183]
CALML5 (105826917): calmodulin-like protein 5 [K02183]
GNG3 (105827172): guanine nucleotide-binding protein G(I)/G(S)/G(O) subunit gamma-3 [K04540]
BAD (105827296): bcl2-associated agonist of cell death [K02158]
VEGFB (105827300): vascular endothelial growth factor B [K16858]
FGF19 (105827330): fibroblast growth factor 19 [K22603]
FGF4 (105827331): fibroblast growth factor 4 [K04358]
RASGRP2 (105827379): RAS guanyl-releasing protein 2 [K12361]
RELA (105827383): transcription factor p65 isoform X1 [K04735]
RIN1 (105827401): ras and Rab interactor 1 isoform X1 [K17638]
PLAAT3 (105827470): HRAS-like suppressor 3 [K16817; EC 3.1.1.32, 3.1.1.4]
PLAAT2 (105827472): HRAS-like suppressor 2 [K16817; EC 3.1.1.32, 3.1.1.4]
ANGPT4 (105827576): angiopoietin-4 [K05467]

## Compounds on the reference map, across all species
GDP; GTP; Calcium cation; Diacylglycerol; 3',5'-Cyclic AMP; D-myo-Inositol 1,4,5-trisphosphate; Phosphatidylinositol-3,4,5-trisphosphate

## Related pathways
MAPK signaling pathway; Rap1 signaling pathway; Calcium signaling pathway; Endocytosis; PI3K-Akt signaling pathway; T cell receptor signaling pathway; Long-term potentiation; Regulation of actin cytoskeleton
